Myo-inositol degradation into D-glucuronate in Coptis chinensis

Class: Polyol metabolism. Proteins placed by automatic annotation (unreviewed entries).

Sub-pathway: D-glucuronate from myo-inositol
Step 1 of 1: inositol oxygenase (EC 1.13.99.1). Genes: IFM89_013169 (A0A835IBW1), IFM89_027936 (A0A835M4E1), IFM89_027938 (A0A835M6W7)
  myo-inositol + O2 = D-glucuronate + H2O + H(+) [RHEA:23696]
